EMBL GEMs Paracoccus tibetensis CGMCC 1 8925: Pentose and glucuronate interconversions
Organism: Paracoccus tibetensis CGMCC 1 8925
3 reactions and 2 genes.
The model file names no subsystems; reactions are grouped by the subsystem or pathway that their identifiers have in BiGG, VMH, KEGG or MetaCyc, so a group may be only a fragment of its pathway.

reaction | equation | compartment | EC | gene rule | PMID
Rbtt2: Ribitol transport in via proton symporter | H+ [extracellular space] + Ribitol [extracellular space] -> H+ [cytosol] + Ribitol [cytosol] | several | - | - | -
RBTDG: Ribitol dehydrogenase | NAD+ + Ribitol <-> H+ + NADH + D-Ribulose | cytosol | 1.1.1.56 | WP_090747830.1 | -
RBK_Dr: RBK Dr | ATP + D-Ribulose -> ADP + H+ + D-Ribulose 5-phosphate | cytosol | 2.7.1.16, 2.7.1.47 | WP_090747803.1 | -